# Cytoskeleton organisation > microtubular network > Kinesin microtubule-based motor protein activities > motor protein (Kinesin-14)

Organism: Davidia involucrata
Source: MapMan bin assignment (PLAZA 5.0)

Genes assigned to this bin (25):
Dinv03943, Dinv06246, Dinv10047, Dinv13609, Dinv15520, Dinv17743, Dinv17848, Dinv18940, Dinv19108, Dinv22314, Dinv24413, Dinv26638, Dinv27017, Dinv28102, Dinv28285, Dinv30854, Dinv30855, Dinv33083, Dinv36920, Dinv36921, Dinv36958, Dinv38943, Dinv39625, Dinv39626, Dinv42594

Identifier: 20.1.3.12
Parent bin: Cytoskeleton organisation > microtubular network > Kinesin microtubule-based motor protein activities
